AGORA2 Pseudomonas massiliensis DSM 29075: Galactose metabolism
Organism: Pseudomonas massiliensis DSM 29075
8 reactions and 8 genes.
Reactions are grouped by the subsystem they have in other AGORA2 strains.

- D-Galactonate -> 2-Dehydro-3-deoxy-D-galactonate + H2O in the cytoplasm. galactonate dehydratase (EC 4.2.1.6), encoded by BN1188_RS17685.
- 2-Dehydro-3-deoxy-D-galactonate + ATP -> 2-Dehydro-3-deoxy-D-galactonate 6-phosphate + ADP + H+ in the cytoplasm. 2-dehydro-3-deoxygalactonokinase (EC 2.7.1.58), encoded by BN1188_RS17675.
- 2-Dehydro-3-deoxy-D-galactonate 6-phosphate <-> Glyceraldehyde 3-phosphate + Pyruvate in the cytoplasm. 2-dehydro-3-deoxy-6-phosphogalactonate aldolase (EC 4.1.2.21), encoded by BN1188_RS17680.
- H2O + Lactose -> D-Galactose + D-glucose in the cytoplasm. b-galactosidase (EC 3.2.1.23), no gene assigned.
- ATP + D-Galactose -> ADP + D-galactopyranose 1-phosphate + H+ in the cytoplasm. Galactokinase (EC 2.7.1.6), no gene assigned.
- D-galactopyranose 1-phosphate + UDPglucose <-> D-Glucose 1-phosphate + UDP-D-galactose(2-) in the cytoplasm. UDPglucose-Hexose-1-Phosphate Uridylyltransferase (EC 2.7.7.12), no gene assigned.
- D-Glucose 1-phosphate + H+ + UTP <-> Diphosphate + UDPglucose in the cytoplasm. UTP-Glucose-1-Phosphate Uridylyltransferase (EC 2.7.7.9), encoded by BN1188_RS19940.
- UDPglucose <-> UDP-D-galactose(2-) in the cytoplasm. UDPglucose 4-Epimerase (EC 5.1.3.2), encoded by BN1188_RS14505 or BN1188_RS10985 or BN1188_RS14560 or BN1188_RS08200.